Starch and sucrose metabolism in Mycobacterium interjectum type strain ATCC 51457
Subsystem of EMBL GEMs Mycobacterium interjectum type strain ATCC 51457, a genome-scale metabolic model of Mycobacterium interjectum type strain ATCC 51457. It holds 3 reactions and 3 genes.
The model file names no subsystems; reactions are grouped by the subsystem or pathway that their identifiers have in BiGG, VMH, KEGG or MetaCyc, so a group may be only a fragment of its pathway.

1. Beta-glucosidase (BGLA), EC 3.2.1.74
   H2O + Cellobiose -> 2 D-Glucose  (cytosol)
   Genes: WP_066917390.1

2. Alpha glucosidase (MALT), EC 3.2.1.20
   H2O + Maltose -> 2 D-Glucose  (cytosol)
   Genes: WP_066914237.1

3. Maltose phosphorylase (MPL), EC 2.4.1.8
   Maltose + Phosphate -> D-Glucose + Beta D Glucose 1 phosphate  (cytosol)
   Genes: WP_066907757.1

Genes: WP_066917390.1, WP_066914237.1, WP_066907757.1